MapMan bin: Cell wall > pectin > rhamnogalacturonan I
Species: Arabidopsis thaliana
Database: MapMan bin assignment (Mercator4 X4, Ensembl Plants 39)
Identifier: 21.3.2
Parent bin: Cell wall > pectin
Child terms with annotated genes: Cell wall > pectin > rhamnogalacturonan I > synthesis (4); Cell wall > pectin > rhamnogalacturonan I > modification and degradation (23)

Cell wall > pectin > rhamnogalacturonan I > synthesis (4):
GALS2 GALS1 GALS3 ARAD2

Cell wall > pectin > rhamnogalacturonan I > modification and degradation (23):
BGAL5, BGAL11, ASD1, BXL3, BGAL12, ASD2, BGAL16, BGAL4, BGAL7, MUM2, AT2G16730, AT5G10560, BGAL8, AT5G09700, BGAL3, BGAL2, BGAL14, XYL4, AT2G04062, BGAL17, BGAL9, BGAL15, AT2G04060
